Tricarboxylic acid cycle in Paenibacillus beijingensis

Class: Carbohydrate metabolism. Proteins placed by automatic annotation (unreviewed entries).

Sub-pathway: (S)-malate from fumarate
Step 1 of 1: fumarate hydratase (EC 4.2.1.2). Genes: fumC (VN24_07530, A0A0D5NGQ3)
  (S)-malate = fumarate + H2O [RHEA:12460]

Sub-pathway: oxaloacetate from (S)-malate (quinone route)
Step 1 of 1: malate dehydrogenase (quinone) (EC 1.1.5.4). Genes: mqo (VN24_22690, A0A0D5NPK3)
  (S)-malate + a quinone = a quinol + oxaloacetate [RHEA:46012]

Sub-pathway: isocitrate from oxaloacetate
Step 1 of 2: citrate synthase (unknown stereospecificity) (EC 2.3.3.16); citrate (Si)-synthase (EC 2.3.3.1). Genes: VN24_17350 (A0A0D5NM36), VN24_21970 (A0A0D5NNM3)
  oxaloacetate + acetyl-CoA + H2O = citrate + CoA + H(+) [RHEA:16845]
Step 2 of 2: aconitate hydratase (EC 4.2.1.3). Genes: VN24_07140 (A0A0D5NHE7)
  citrate = D-threo-isocitrate [RHEA:10336]

Sub-pathway: succinate from succinyl-CoA (ligase route)
Step 1 of 1: succinate--CoA ligase (ADP-forming) (EC 6.2.1.5); succinate--CoA ligase (GDP-forming) (EC 6.2.1.4). Genes: sucC (VN24_20780, A0A0D5NMP9), sucD (VN24_20785, A0A0D5NNG2)
  succinate + ATP + CoA = succinyl-CoA + ADP + phosphate [RHEA:17661]
  GTP + succinate + CoA = succinyl-CoA + GDP + phosphate [RHEA:22120]
